Arsenophonus nasoniae aNv_UK

Carbohydrate-active enzymes of this genome, by CAZy family (locus or protein name [GenBank protein]).
Taxonomy ID: 638
Lineage: cellular organisms; Bacteria; Pseudomonadati; Pseudomonadota; Gammaproteobacteria; Enterobacterales; Morganellaceae; Arsenophonus
Glycoside Hydrolases (GH) in 44 proteins; GlycosylTransferases (GT) in 37 proteins; Carbohydrate Esterases (CE) in 2 proteins; Auxiliary Activitys (AA) in 6 proteins; Carbohydrate-Binding Modules (CBM) in 4 proteins

GH3 (2): QE193_10500 (NagZ) [WGM14067.1]; QE193_16930 [WGM15161.1]
GH23 (7): QE193_10790 [WGM14117.1]; QE193_20780 [WGM17743.1]; QE193_15440 (fragment) [WGM14928.1]; QE193_12760 (MltF) [WGM14471.1]; QE193_03520 (MltC) [WGM16139.1]; QE193_06615 [WGM16672.1]; QE193_14820 [WGM17346.1]
GH23+CBM50+CBM50 (1): QE193_15895 (MltD) [WGM15000.1]
GH24 (21): QE193_14490 [WGM14773.1]; QE193_01475 [WGM15794.1]; QE193_25240 [WGM18451.1]; QE193_15720 [WGM14972.1]; QE193_04680 [WGM16336.1]; QE193_25555 [WGM18554.1]; QE193_10910 [WGM14138.1]; QE193_24755 [WGM18410.1]; QE193_04305 [WGM16279.1]; QE193_08580 [WGM17012.1]; QE193_21490 [WGM17708.1]; QE193_07365 [WGM16804.1]; QE193_24675 [WGM18338.1]; QE193_24095 [WGM18213.1]; QE193_17495 [WGM15256.1]; QE193_24180 [WGM18301.1]; QE193_12385 [WGM14400.1]; QE193_09600 [WGM17187.1]; QE193_12015 [WGM14340.1]; QE193_13020 [WGM14515.1]; QE193_11645 [WGM14268.1]
GH36 (1): QE193_13680 [WGM14631.1]
GH39 (1): QE193_13715 [WGM14637.1]
GH65 (1): QE193_16990 [WGM15172.1]
GH68 (2): QE193_14665 [WGM14806.1]; QE193_03435 [WGM16126.1]
GH73 (1): QE193_06010 (FlgJ) [WGM16563.1]
GH103 (1): QE193_07705 [WGM17274.1]
GHnc (6): QE193_20950 [WGM17770.1]; QE193_21870 [WGM17908.1]; QE193_17790 [WGM15307.1]; QE193_22725 [WGM18018.1]; QE193_25305 [WGM18504.1]; QE193_10535 (MltG) [WGM14074.1]
GT2 (10): QE193_15570 (fragment) [WGM14950.1]; QE193_19410 [WGM17544.1]; QE193_15555 (fragment) [WGM14948.1]; QE193_24290 [WGM18268.1]; QE193_11535 [WGM14247.1]; QE193_06660 (ArnC) [WGM16680.1]; QE193_05935 [WGM16553.1]; QE193_12915 [WGM17330.1]; QE193_02735 [WGM16003.1]; QE193_17005 [WGM15174.1]
GT4 (5): QE193_02700 [WGM15997.1]; QE193_06480 [WGM16647.1]; QE193_19405 [WGM17543.1]; QE193_02840 [WGM16023.1]; QE193_05650 [WGM16504.1]
GT8 (3): QE193_02825 [WGM16020.1]; QE193_02830 (WaaO) [WGM16021.1]; QE193_06470 [WGM16645.1]
GT9 (3): QE193_02795 (RfaC) [WGM16015.1]; QE193_02845 (RfaQ) [WGM16024.1]; QE193_02790 (RfaF) [WGM16014.1]
GT19 (1): QE193_02170 (LpxB) [WGM17232.1]
GT25 (1): QE193_06475 [WGM16646.1]
GT26 (1): QE193_00360 (WecG) [WGM15603.1]
GT28 (1): QE193_13975 (MurG) [WGM14686.1]
GT30 (1): QE193_02805 (WaaA) [WGM16016.1]
GT32 (1): QE193_10730 [WGM14105.1]
GT51 (3): QE193_02340 (MrcA) [WGM15934.1]; QE193_15955 (MrcB) [WGM15009.1]; QE193_17145 (MtgA) [WGM15197.1]
GT56 (1): QE193_00350 [WGM15601.1]
GT83 (1): QE193_06675 (ArnT) [WGM16683.1]
GT119 (2): QE193_04045 (MrdB) [WGM16230.1]; QE193_13980 (FtsW) [WGM14687.1]
GT120 (1): QE193_00355 (WzyE) [WGM15602.1]
GT121 (1): QE193_02820 (RfaL) [WGM16019.1]
GTnc (1): QE193_17000 [WGM15173.1]
CE9 (1): QE193_04450 (NagA) [WGM16302.1]
CE11 (1): QE193_13945 (LpxC) [WGM14681.1]
AA10 (6): QE193_14190 [WGM14720.1]; QE193_07630 [WGM16854.1]; QE193_09220 [WGM17122.1]; QE193_07185 (fragment) [WGM16770.1]; QE193_06205 [WGM16596.1]; QE193_10285 [WGM14030.1]
CBM50 (3): QE193_12170 (LysM) [WGM14368.1]; QE193_16320 (NlpD) [WGM15069.1]; QE193_07580 (MepM) [WGM16844.1]